Pathway: Degradation of flavonoids - Anaerococcus prevotii
KEGG pathway apr00946
Organism: Anaerococcus prevotii (Prokaryotes > Bacteria > other Bacillota > Anaerococcus)
Projected from a reference pathway through KEGG orthologs, so not all of it need apply to this organism.
Class: Metabolism > Biosynthesis of other secondary metabolites

Reactions
Daidzin => Daidzein. Daidzin + H2O <=> Daidzein + beta-D-Glucose (R13051, EC 3.2.1.21). Catalysed by beta-glucosidase: Apre_1591.
Genistin => Genistein. Genistin + H2O <=> Genistein + beta-D-Glucose (R13052, EC 3.2.1.21). Catalysed by beta-glucosidase: Apre_1591.
Isoquercitrin => Quercetin. Isoquercitrin + H2O <=> Quercetin + beta-D-Glucose (R13065, EC 3.2.1.21). Catalysed by beta-glucosidase: Apre_1591.
Naringenin 7-O-beta-D-glucoside => Naringenin. Naringenin 7-O-beta-D-glucoside + H2O <=> Naringenin + beta-D-Glucose (R13081, EC 3.2.1.21). Catalysed by beta-glucosidase: Apre_1591.
